Organism: Rattus norvegicus (translated from human by orthology)

Regulation collected from pathway and interaction resources:
1. A0A8I6AMA1 induces transcription of [this gene product] [HTRI, HTRIdb, DoRothEA confidence D; PMID 16093321]
2. Binding partners, no direction known: [this gene product] [HINT, HPRD; PMID 15661738, 11279105]; Atf4 [HPRD, SPIKE; PMID 16189514]

Target: A6KRY6
Identifier: A6KRY6